Organism: Glycine max
Source: MapMan bin assignment (MapMan store resource 533)

Genes assigned to this bin (3):
- LOC100785066 (actin-related protein 4)
- LOC100795390 (actin-related protein 4)
- LOC100819549 (actin-related protein 4)

MapMan bin: Chromatin organisation > post-translational histone modification > histone acetylation > NuA4 histone acetyltransferase complex > module shared with NuA4/SWR1 complexes > component ARP4
Identifier: 12.3.2.1.5.1
Parent bin: Chromatin organisation > post-translational histone modification > histone acetylation > NuA4 histone acetyltransferase complex > module shared with NuA4/SWR1 complexes
